Na+-translocating NADH dehydrogenase in Thiopseudomonas alkaliphila B4199

Genome GCF_001267175.1 (Gammaproteobacteria); 7 of 7 orthologous groups present.

- NqrA, Na+-transporting NADH:ubiquinone oxidoreductase, subunit NqrA (COG1726; EC 7.2.1.1): AKN87_RS00585 (WP_053102164.1, 445 aa)
  a ubiquinone + n Na(+)(in) + NADH + H(+) = a ubiquinol + n Na(+)(out) + NAD(+)
- NqrB, Na+-transporting NADH:ubiquinone oxidoreductase, subunit NqrB (COG1805; EC 7.2.1.1): AKN87_RS00590 (WP_053101557.1, 405 aa)
  a ubiquinone + n Na(+)(in) + NADH + H(+) = a ubiquinol + n Na(+)(out) + NAD(+)
- NqrC, Na+-transporting NADH:ubiquinone oxidoreductase, subunit NqrC (COG2869; EC 7.2.1.1): AKN87_RS00595 (WP_053101558.1, 262 aa)
  a ubiquinone + n Na(+)(in) + NADH + H(+) = a ubiquinol + n Na(+)(out) + NAD(+)
- NqrD, Na+-transporting NADH:ubiquinone oxidoreductase, subunit NqrD (COG1347; EC 7.2.1.1): AKN87_RS00600 (WP_053101559.1, 222 aa)
  a ubiquinone + n Na(+)(in) + NADH + H(+) = a ubiquinol + n Na(+)(out) + NAD(+)
- NqrE, Na+-transporting NADH:ubiquinone oxidoreductase, subunit NqrE (COG2209; EC 7.2.1.1): AKN87_RS00605 (WP_053101560.1, 202 aa)
  a ubiquinone + n Na(+)(in) + NADH + H(+) = a ubiquinol + n Na(+)(out) + NAD(+)
- NqrF, Na+-transporting NADH:ubiquinone oxidoreductase, subunit NqrF (COG2871; EC 7.2.1.1): AKN87_RS00610 (WP_173568176.1, 408 aa)
  a ubiquinone + n Na(+)(in) + NADH + H(+) = a ubiquinol + n Na(+)(out) + NAD(+)
- NqrM, Na+-NQR maturation protein NqrM (COG2991): AKN87_RS00620 (WP_053101562.1, 84 aa)
